Organism: Paracoccus contaminans. Proteins placed by automatic annotation (unreviewed entries).

Member: 3-deoxy-8-phosphooctulonate synthase (EC 2.5.1.55). Genes: kdsA (B0A89_00935, A0A1W6D0G3)
  D-arabinose 5-phosphate + phosphoenolpyruvate + H2O = 3-deoxy-alpha-D-manno-2-octulosonate-8-phosphate + phosphate [RHEA:14053]

Pathway: lipopolysaccharide biosynthesis (bacterial outer membrane biogenesis) in Paracoccus contaminans.
